Pathway: Lysine degradation - Lysinibacillus pakistanensis
KEGG pathway lpak00310
Organism: Lysinibacillus pakistanensis (Prokaryotes > Bacteria > Bacilli > Lysinibacillus)
Derived from the reference map by orthology, which does not show that the pathway is active here.
Class: Metabolism > Amino acid metabolism

[Reactions]
- Acetoacetyl-CoA => Acetyl-CoA. 2 Acetyl-CoA <=> CoA + Acetoacetyl-CoA (R00238, EC 2.3.1.9). Catalysed by acetyl-CoA C-acetyltransferase: GDS87_01740, GDS87_02745, GDS87_06170.
- L-Lysine <=> D-Lysine (R00460, EC 5.1.1.10). Catalysed by amino-acid racemase: GDS87_09340.
- [Dihydrolipoyllysine-residue succinyltransferase] S-glutaryldihydrolipoyllysine => Glutaryl-CoA. Glutaryl-CoA + Enzyme N6-(dihydrolipoyl)lysine <=> CoA + [Dihydrolipoyllysine-residue succinyltransferase] S-glutaryldihydrolipoyllysine (R02571, EC 2.3.1.61). Catalysed by 2-oxoglutarate dehydrogenase E2 component (dihydrolipoamide succinyltransferase): odhB (GDS87_12135).
- Enzyme N6-(dihydrolipoyl)lysine => Enzyme N6-(lipoyl)lysine. Enzyme N6-(dihydrolipoyl)lysine + NAD+ <=> Enzyme N6-(lipoyl)lysine + NADH + H+ (R07618, EC 1.8.1.4). Catalysed by dihydrolipoyl dehydrogenase: lpdA (GDS87_04000), lpdA (GDS87_04450), lpdA (GDS87_15095), lpdA (GDS87_23980).
- Acetoacetate + Butanoyl-CoA => Acetoacetyl-CoA. Butanoyl-CoA + Acetoacetate <=> Butanoic acid + Acetoacetyl-CoA (R01365, EC 2.8.3.9). Catalysed by acetate CoA/acetoacetate CoA-transferase beta subunit: GDS87_01735.
- D-Lysine <=> 6-Amino-2-oxohexanoate. D-Lysine + 2-Oxo acid <=> 6-Amino-2-oxohexanoate + D-Amino acid (R02851, EC 2.6.1.21). Catalysed by D-alanine transaminase: dat (GDS87_18310).
- 4-Trimethylammoniobutanal => 4-Trimethylammoniobutanoate. 4-Trimethylammoniobutanal + NAD+ + H2O <=> 4-Trimethylammoniobutanoate + NADH + H+ (R03283, EC 1.2.1.3). Catalysed by aldehyde dehydrogenase (NAD+): GDS87_04010, GDS87_09885.
